Organism: Trochodendron aralioides
Source: MapMan bin assignment (PLAZA 5.0)

Genes assigned to this bin (1):
- TAR375G0671

MapMan bin: Cell cycle organisation > mitosis and meiosis > chromosome segregation > centromere assembly and maintenance > histone H3 variant (CENH3)
Identifier: 13.3.2.2.3
Parent bin: Cell cycle organisation > mitosis and meiosis > chromosome segregation > centromere assembly and maintenance
